# Folate transport and metabolism - Staphylothermus marinus
KEGG pathway smr04981
Organism: Staphylothermus marinus (Prokaryotes > Archaea > Thermoproteota > Staphylothermus)
Projected from a reference pathway through KEGG orthologs, so not all of it need apply to this organism.
Class: Organismal Systems > Digestive system

Genes:
Smar_0493: 5-formyltetrahydrofolate cyclo-ligase [K01934; EC 6.3.3.2]
Smar_1110: serine hydroxymethyltransferase [K00600; EC 2.1.2.1]
